Cell cycle organisation > mitosis and meiosis > meiotic recombination > meiotic initiation > homolog pairing factor (ASY1)
Aquilegia oxysepala, MapMan bin assignment (PLAZA 5.0)

Identifier: 13.3.5.1.4
Parent bin: Cell cycle organisation > mitosis and meiosis > meiotic recombination > meiotic initiation

Genes assigned to this bin (2):
- Aqoxy5G02771
- Aqoxy7G01914
